MapMan bin: Protein homeostasis > ubiquitin-proteasome system > ubiquitin-fold protein conjugation > UFM conjugation > ubiquitin-fold protein (UFM)
Species: Secale cereale
Database: MapMan bin assignment (PLAZA 5.0)
Identifier: 19.2.2.6.1
Parent bin: Protein homeostasis > ubiquitin-proteasome system > ubiquitin-fold protein conjugation > UFM conjugation

Genes assigned to this bin (4):
GWHGASIY021387, GWHGASIY023508, GWHGASIY023753, GWHGASIY035178
